Organism: Aquilegia oxysepala
Source: MapMan bin assignment (PLAZA 5.0)

Genes assigned to this bin (1):
- Aqoxy3G00127

MapMan bin: Protein homeostasis > ubiquitin-proteasome system > 26S proteasome > 20S core particle > alpha-type components > component alpha type-5
Identifier: 19.2.5.1.1.5
Parent bin: Protein homeostasis > ubiquitin-proteasome system > 26S proteasome > 20S core particle > alpha-type components
